Nicotinate and nicotinamide metabolism in [Staphylococcus] sp. CAG:324 (metagenomic species pangenome msp_0811)
Subsystem of Gut microbiome atlas model msp_0811, a genome-scale metabolic model of [Staphylococcus] sp. CAG:324 (metagenomic species pangenome msp_0811). It holds 15 reactions.
The model file names no subsystems; reactions are grouped by the subsystem or pathway that their identifiers have in BiGG, VMH, KEGG or MetaCyc, so a group may be only a fragment of its pathway.

- H2O + NAD -> AMP + Nicotinamide ribonucleotide in the cytosol. NAD+ phosphohydrolase (EC 3.6.1.22, 3.6.1.9), no gene assigned.
- ATP + Nicotinamide ribonucleotide <-> NAD + PPi in the cytosol. ATP:nicotinamide-nucleotide adenylyltransferase (EC 2.7.7.1, 2.7.7.18), no gene assigned.
- H2O + Nicotinamide ribonucleotide -> NH3 + Nicotinate ribonucleotide in the cytosol. Nicotinamide-D-ribonucleotide amidohydrolase (EC 3.5.1.42), no gene assigned.
- PPi + Nicotinate ribonucleotide <-> H+ + PRPP + Niacin in the cytosol. Nicotinate D-ribonucleotide:pyrophosphate phosphoribosyltransferase (EC 2.4.2.11), no gene assigned.
- CO2 + PPi + Nicotinate ribonucleotide <-> 2 H+ + PRPP + Quinolinate in the cytosol. Nicotinate-nucleotide:pyrophosphate phosphoribosyltransferase (EC 2.4.2.19), no gene assigned.
- Phosphate + Nicotinate D-ribonucleoside <-> Niacin + Ribose 1-phosphate in the cytosol. Nicotinate D-ribonucleoside:orthophosphate ribosyltransferase (EC 2.4.2.1), no gene assigned.
- Phosphate + N-Ribosylnicotinamide <-> Nicotinamide + Ribose 1-phosphate in the cytosol. N-Ribosylnicotinamide:orthophosphate ribosyltransferase (EC 2.4.2.1), no gene assigned.
- ATP + Nicotinate ribonucleotide <-> PPi + Deamido-NAD in the cytosol. ATP:nicotinamide-nucleotide adenylyltransferase (EC 2.7.7.1, 2.7.7.18), no gene assigned.
- H2O + ATP + L-Glutamine + Deamido-NAD -> NAD + PPi + AMP + L-Glutamate in the cytosol. Deamido-NAD+:L-glutamine amido-ligase (AMP-forming) (EC 6.3.5.1), no gene assigned.
- H2O + Deamido-NAD -> AMP + Nicotinate ribonucleotide in the cytosol. Deamino-NAD+ nucleotidohydrolase (EC 3.6.1.9, 3.6.1.22), no gene assigned.
- H2O + Nicotinate ribonucleotide -> Phosphate + H+ + Nicotinate D-ribonucleoside in the cytosol. Nicotinate D-ribonucleotide phosphohydrolase (EC 3.1.3.5), no gene assigned.
- H2O + Nicotinamide ribonucleotide -> Phosphate + H+ + N-Ribosylnicotinamide in the cytosol. Nicotinamide ribonucleotide phosphohydrolase (EC 3.1.3.5), no gene assigned.
- ATP + NAD -> NADP + ADP in the cytosol. ATP:NAD+ 2'-phosphotransferase (EC 2.7.1.23), no gene assigned.
- O2 + L-Aspartate -> H2O2 + H+ + Iminoaspartate in the cytosol. L-aspartate oxidase (EC 1.4.3.16), no gene assigned.
- Glycerone-phosphate + Iminoaspartate -> 2 H2O + Phosphate + H+ + Quinolinate in the cytosol. quinolinate synthase (EC 2.5.1.72), no gene assigned.